Lipoprotein biosynthesis (diacylglyceryl transfer) in Aquipseudomonas campi

Class: Protein modification. Proteins placed by automatic annotation (unreviewed entries).

Member: phosphatidylglycerol--prolipoprotein diacylglyceryl transferase (EC 2.5.1.145). Genes: lgt (HNE05_19195, A0A6M8FL81)
  L-cysteinyl-[prolipoprotein] + a 1,2-diacyl-sn-glycero-3-phospho-(1'-sn-glycerol) = an S-1,2-diacyl-sn-glyceryl-L-cysteinyl-[prolipoprotein] + sn-glycerol 1-phosphate + H(+) [RHEA:56712]
